One subsystem of Gut microbiome atlas model msp_0547, a genome-scale metabolic model of unclassified Prevotellaceae (metagenomic species pangenome msp_0547): 21 reactions.
The model file names no subsystems; reactions are grouped by the subsystem or pathway that their identifiers have in BiGG, VMH, KEGG or MetaCyc, so a group may be only a fragment of its pathway.

1. L-Arginine carboxy-lyase, EC 4.1.1.19
   L-Arginine + H+ => CO2 + Agmatine  (cytosol)

2. Agmatine iminohydrolase, EC 3.5.3.12
   H2O + Agmatine => NH3 + N-Carbamoylputrescine  (cytosol)

3. N-Carbamoylputrescine amidohydrolase, EC 3.5.1.53
   H2O + 2 H+ + N-Carbamoylputrescine => CO2 + NH3 + Putrescine  (cytosol)

4. Acetyl-CoA:alkane-alpha,omega-diamine N-acetyltransferase, EC 2.3.1.57
   Acetyl-CoA + Putrescine => CoA + H+ + N-Acetylputrescine  (cytosol)

5. putrescine:2-oxoglutarate aminotransferase, EC 2.6.1.29, 2.6.1.82
   2-Oxoglutarate + Putrescine <=> L-Glutamate + 4-Aminobutanal  (cytosol)

6. ATP:L-glutamate 5-phosphotransferase, EC 2.7.2.11
   ATP + L-Glutamate + H+ <=> ADP + L-Glutamyl 5-phosphate  (cytosol)

7. L-Glutamate-5-semialdehyde:NADP+ 5-oxidoreductase (phosphorylationg), EC 1.2.1.41
   NADP + Phosphate + L-Glutamate5-semialdehyde <=> NADPH + L-Glutamyl 5-phosphate  (cytosol)

8. N2-Acetyl-L-ornithine:2-oxoglutarate aminotransferase, EC 2.6.1.11
   2-Oxoglutarate + N-Acetylornithine <=> L-Glutamate + 2-Acetamido-5-oxopentanoate  (cytosol)

9. N-Acetyl-L-glutamate-5-semialdehyde:NADP+ 5-oxidoreductase, EC 1.2.1.38
   NADP + Phosphate + 2-Acetamido-5-oxopentanoate <=> NADPH + n-acetylglutamyl-phosphate  (cytosol)

10. ATP:N-acetyl-L-glutamate 5-phosphotransferase, EC 2.7.2.8
   ATP + H+ + N-Acetyl-L-glutamate <=> ADP + n-acetylglutamyl-phosphate  (cytosol)

11. 4-aminobutanal:NAD+ 1-oxidoreductase, EC 1.2.1.19, 1.2.1.3
   H2O + NAD + 4-Aminobutanal => NADH + 2 H+ + GABA  (cytosol)

12. N2-Acetyl-L-ornithine amidohydrolase, EC 3.5.1.14, 3.5.1.16
   H2O + N-Acetylornithine => Acetate + Ornithine  (cytosol)

13. Carbamoyl-phosphate:L-ornithine carbamoyltransferase, EC 2.1.3.3
   Ornithine + Carbamoylphosphate => Phosphate + 2 H+ + Citrulline  (cytosol)

14. L-Proline:NAD+ 5-oxidoreductase, EC 1.5.1.2
   NAD + L-Proline <=> NADH + H+ + 1-Pyrroline-5-carboxylate  (cytosol)

15. L-Proline:NADP+ 5-oxidoreductase, EC 1.5.1.2
   NADP + L-Proline <=> NADPH + H+ + 1-Pyrroline-5-carboxylate  (cytosol)

16. 4-Guanidinobutanamide amidohydrolase, EC 3.5.1.4
   H2O + 4-Guanidinobutanamide => NH3 + 4-Guanidinobutanoate  (cytosol)

17. trans-4-Hydroxy-L-proline:NAD+ 5-oxidoreductase, EC 1.5.1.2, 1.5.1.12
   NAD + trans-4-Hydroxy-L-proline <=> NADH + H+ + 3-Hydroxy-L-1-pyrroline-5-carboxylate  (cytosol)

18. trans-4-Hydroxy-L-proline:NADP+ 5-oxidoreductase, EC 1.5.1.2, 1.5.1.12
   NADP + trans-4-Hydroxy-L-proline <=> NADPH + H+ + 3-Hydroxy-L-1-pyrroline-5-carboxylate  (cytosol)

19. carbamoyl-phosphate:N2-acetyl-L-ornithine carbamoyltransferase, EC 2.1.3.9
   Carbamoylphosphate + N-Acetylornithine => Phosphate + 2 H+ + N-Acetyl-L-citrulline  (cytosol)

20. L-arginine:pyruvate aminotransferase, EC 2.6.1.84
   Pyruvate + L-Arginine <=> L-Alanine + 2-Oxo-5-guanidinopentanoate  (cytosol)

21. carbamoyl-phosphate:N2-succinyl-L-ornithine carbamoyltransferase, EC 2.1.3.11
   Carbamoylphosphate + N2-Succinyl-L-ornithine <=> Phosphate + N-Succinyl-L-citrulline  (cytosol)

Subsystem: Arginine and proline metabolism